# Propanoate metabolism - Sphingobacterium psychroaquaticum
KEGG pathway spsc00640
Organism: Sphingobacterium psychroaquaticum (Prokaryotes > Bacteria > Bacteroidota > Sphingobacterium)
Derived from the reference map by orthology, which does not show that the pathway is active here.
Class: Metabolism > Carbohydrate metabolism

Reactions:
* Propenoyl-CoA <=> 3-Hydroxypropionyl-CoA. 3-Hydroxypropionyl-CoA <=> Propenoyl-CoA + H2O (R03045, EC 4.2.1.17). Catalysed by 3-hydroxyacyl-CoA dehydrogenase / enoyl-CoA hydratase / 3-hydroxybutyryl-CoA epimerase: E2P86_05385, E2P86_04785.
* Oxaloacetate + Propanoyl-CoA <=> 2-Methylcitrate. 2-Methylcitrate + CoA <=> Propanoyl-CoA + Oxaloacetate + H2O (R00931, EC 2.3.3.5). Catalysed by 2-methylcitrate synthase: prpC (E2P86_05375).
* 2-Methylcitrate => (Z)-But-2-ene-1,2,3-tricarboxylate. 2-Methylcitrate <=> (Z)-But-2-ene-1,2,3-tricarboxylate + H2O (R04424, EC 4.2.1.79). Catalysed by 2-methylcitrate dehydratase: E2P86_05380.
* (2S,3R)-3-Hydroxybutane-1,2,3-tricarboxylate <=> Succinate. (2S,3R)-3-Hydroxybutane-1,2,3-tricarboxylate <=> Pyruvate + Succinate (R00409, EC 4.1.3.30). Catalysed by methylisocitrate lyase: prpB (E2P86_05370).
* Propanoyl-CoA <=> Propionyladenylate. Propionyladenylate + CoA <=> AMP + Propanoyl-CoA (R00926, EC 6.2.1.1). Catalysed by acetyl-CoA synthetase: acs (E2P86_14690).
* Propionyladenylate <=> Propanoate. ATP + Propanoate <=> Diphosphate + Propionyladenylate (R01354, EC 6.2.1.1). Catalysed by acetyl-CoA synthetase: acs.
* Enzyme N6-(dihydrolipoyl)lysine => Enzyme N6-(lipoyl)lysine. Enzyme N6-(dihydrolipoyl)lysine + NAD+ <=> Enzyme N6-(lipoyl)lysine + NADH + H+ (R07618, EC 1.8.1.4). Catalysed by dihydrolipoyl dehydrogenase: lpdA (E2P86_15130), lpdA (E2P86_15145).
* Acetyl-CoA => Malonyl-CoA. ATP + Acetyl-CoA + HCO3- <=> ADP + Orthophosphate + Malonyl-CoA (R00742, EC 6.4.1.2). Catalysed by acetyl-CoA carboxylase, biotin carboxylase subunit: accC (E2P86_02585); acetyl-CoA carboxylase carboxyl transferase subunit alpha: E2P86_09590; acetyl-CoA carboxylase carboxyl transferase subunit beta: E2P86_15665; acetyl-CoA carboxylase biotin carboxyl carrier protein: accB (E2P86_02590).
* Succinate <=> Succinyl-CoA. ATP + Succinate + CoA <=> ADP + Orthophosphate + Succinyl-CoA (R00405, EC 6.2.1.5). Catalysed by succinyl-CoA synthetase alpha subunit: sucD (E2P86_04565); succinyl-CoA synthetase beta subunit: sucC (E2P86_15175).
* Glycerone phosphate => Methylglyoxal. Glycerone phosphate <=> Methylglyoxal + Orthophosphate (R01016, EC 4.2.3.3). Catalysed by methylglyoxal synthase: E2P86_09610.
* Methylglyoxal => Hydroxyacetone. Methylglyoxal + NADPH + H+ <=> Hydroxyacetone + NADP+ (R02528, EC 1.1.1.-). Catalysed by NADP-dependent alcohol dehydrogenase: E2P86_11470.

Modules complete in this genome:
* Methylcitrate cycle (M00982)
